Organism: Zoysia pacifica
Source: PlantRegMap (part 13 of 15)

Genes with the motif in their promoter, continued:
Zpz_sc02556.1.g00060.1.sm.mkhc, Zpz_sc02556.1.g00090.1.am.mk, Zpz_sc02557.1.g00010.1.am.mk, Zpz_sc02557.1.g00030.1.sm.mkhc, Zpz_sc02557.1.g00050.1.am.mk, Zpz_sc02557.1.g00110.1.sm.mkhc, Zpz_sc02558.1.g00050.1.sm.mkhc, Zpz_sc02558.1.g00060.1.sm.mk, Zpz_sc02558.1.g00070.1.sm.mkhc, Zpz_sc02559.1.g00020.1.sm.mk, Zpz_sc02560.1.g00010.1.am.mk, Zpz_sc02560.1.g00040.1.sm.mkhc, Zpz_sc02562.1.g00030.1.sm.mkhc, Zpz_sc02562.1.g00060.1.sm.mk, Zpz_sc02563.1.g00010.1.sm.mk, Zpz_sc02563.1.g00050.1.sm.mk, Zpz_sc02563.1.g00110.1.am.mk, Zpz_sc02563.1.g00120.1.am.mk, Zpz_sc02564.1.g00010.1.am.mk, Zpz_sc02564.1.g00050.1.am.mk, Zpz_sc02565.1.g00010.1.am.mk, Zpz_sc02566.1.g00050.1.am.mk, Zpz_sc02567.1.g00020.1.sm.mk, Zpz_sc02569.1.g00010.1.am.mk, Zpz_sc02569.1.g00020.1.am.mk,
Zpz_sc02569.1.g00030.1.sm.mkhc, Zpz_sc02569.1.g00040.1.am.mk, Zpz_sc02572.1.g00010.1.sm.mkhc, Zpz_sc02572.1.g00020.1.sm.mkhc, Zpz_sc02573.1.g00010.1.am.mk, Zpz_sc02573.1.g00030.1.sm.mk, Zpz_sc02575.1.g00010.1.sm.mkhc, Zpz_sc02576.1.g00030.1.sm.mk, Zpz_sc02576.1.g00050.1.sm.mk, Zpz_sc02577.1.g00060.1.sm.mk, Zpz_sc02577.1.g00070.1.sm.mkhc, Zpz_sc02577.1.g00080.1.am.mk, Zpz_sc02580.1.g00040.1.am.mk, Zpz_sc02580.1.g00080.1.sm.mkhc, Zpz_sc02581.1.g00090.1.am.mk, Zpz_sc02582.1.g00010.1.am.mk, Zpz_sc02583.1.g00060.1.sm.mkhc, Zpz_sc02583.1.g00070.1.am.mkhc, Zpz_sc02584.1.g00040.1.sm.mk, Zpz_sc02584.1.g00050.1.sm.mkhc, Zpz_sc02584.1.g00070.1.sm.mkhc, Zpz_sc02584.1.g00080.1.am.mkhc, Zpz_sc02584.1.g00090.1.sm.mk, Zpz_sc02587.1.g00090.1.sm.mk, Zpz_sc02588.1.g00030.1.am.mk,
Zpz_sc02588.1.g00040.1.sm.mk, Zpz_sc02589.1.g00050.1.sm.mk, Zpz_sc02590.1.g00030.1.sm.mkhc, Zpz_sc02591.1.g00070.1.sm.mk, Zpz_sc02591.1.g00100.1.sm.mkhc, Zpz_sc02592.1.g00010.1.sm.mkhc, Zpz_sc02592.1.g00020.1.am.mkhc, Zpz_sc02592.1.g00090.1.am.mkhc, Zpz_sc02593.1.g00080.1.am.mk, Zpz_sc02593.1.g00110.1.am.mkhc, Zpz_sc02593.1.g00120.1.am.mk, Zpz_sc02593.1.g00130.1.sm.mk, Zpz_sc02594.1.g00040.1.sm.mkhc, Zpz_sc02594.1.g00090.1.sm.mkhc, Zpz_sc02595.1.g00030.1.am.mkhc, Zpz_sc02595.1.g00050.1.sm.mk, Zpz_sc02596.1.g00010.1.sm.mkhc, Zpz_sc02596.1.g00020.1.am.mk, Zpz_sc02598.1.g00050.1.sm.mk, Zpz_sc02600.1.g00020.1.am.mk, Zpz_sc02600.1.g00080.1.sm.mkhc, Zpz_sc02601.1.g00060.1.am.mk, Zpz_sc02603.1.g00030.1.am.mk, Zpz_sc02604.1.g00030.1.am.mkhc, Zpz_sc02604.1.g00070.1.am.mk,
Zpz_sc02606.1.g00070.1.sm.mkhc, Zpz_sc02607.1.g00020.1.sm.mk, Zpz_sc02607.1.g00050.1.sm.mkhc, Zpz_sc02607.1.g00090.1.am.mkhc, Zpz_sc02607.1.g00110.1.sm.mk, Zpz_sc02609.1.g00060.1.sm.mkhc, Zpz_sc02610.1.g00060.1.am.mk, Zpz_sc02610.1.g00110.1.sm.mkhc, Zpz_sc02611.1.g00010.1.am.mk, Zpz_sc02611.1.g00020.1.sm.mkhc, Zpz_sc02611.1.g00030.1.sm.mk, Zpz_sc02611.1.g00100.1.am.mk, Zpz_sc02612.1.g00020.1.am.mkhc, Zpz_sc02612.1.g00050.1.sm.mkhc, Zpz_sc02612.1.g00090.1.am.mk, Zpz_sc02613.1.g00010.1.sm.mk, Zpz_sc02613.1.g00020.1.am.mk, Zpz_sc02613.1.g00050.1.am.mk, Zpz_sc02613.1.g00060.1.sm.mkhc, Zpz_sc02613.1.g00080.1.am.mk, Zpz_sc02614.1.g00020.1.sm.mk, Zpz_sc02614.1.g00030.1.am.mkhc, Zpz_sc02614.1.g00040.1.sm.mk, Zpz_sc02614.1.g00050.1.sm.mkhc, Zpz_sc02616.1.g00020.1.am.mk,
Zpz_sc02616.1.g00050.1.sm.mk, Zpz_sc02617.1.g00030.1.sm.mkhc, Zpz_sc02617.1.g00050.1.sm.mk, Zpz_sc02617.1.g00080.1.am.mk, Zpz_sc02618.1.g00040.1.sm.mkhc, Zpz_sc02618.1.g00060.1.sm.mkhc, Zpz_sc02618.1.g00070.1.am.mk, Zpz_sc02619.1.g00030.1.sm.mkhc, Zpz_sc02620.1.g00010.1.sm.mk, Zpz_sc02620.1.g00030.1.sm.mkhc, Zpz_sc02620.1.g00090.1.sm.mk, Zpz_sc02621.1.g00050.1.am.mk, Zpz_sc02623.1.g00030.1.sm.mkhc, Zpz_sc02623.1.g00050.1.sm.mk, Zpz_sc02625.1.g00010.1.sm.mkhc, Zpz_sc02625.1.g00060.1.am.mk, Zpz_sc02627.1.g00010.1.am.mk, Zpz_sc02627.1.g00050.1.sm.mk, Zpz_sc02627.1.g00070.1.sm.mkhc, Zpz_sc02627.1.g00120.1.am.mkhc, Zpz_sc02627.1.g00130.1.am.mk, Zpz_sc02628.1.g00020.1.sm.mk, Zpz_sc02628.1.g00050.1.sm.mk, Zpz_sc02629.1.g00030.1.sm.mkhc, Zpz_sc02629.1.g00050.1.sm.mk,
Zpz_sc02629.1.g00070.1.sm.mkhc, Zpz_sc02632.1.g00060.1.sm.mkhc, Zpz_sc02632.1.g00070.1.sm.mkhc, Zpz_sc02632.1.g00100.1.am.mk, Zpz_sc02633.1.g00040.1.sm.mkhc, Zpz_sc02633.1.g00050.1.sm.mk, Zpz_sc02633.1.g00060.1.am.mk, Zpz_sc02633.1.g00070.1.am.mk, Zpz_sc02633.1.g00100.1.sm.mkhc, Zpz_sc02633.1.g00110.1.sm.mkhc, Zpz_sc02634.1.g00010.1.sm.mk, Zpz_sc02634.1.g00040.1.am.mk, Zpz_sc02635.1.g00070.1.sm.mkhc, Zpz_sc02635.1.g00080.1.sm.mkhc, Zpz_sc02636.1.g00080.1.sm.mkhc, Zpz_sc02636.1.g00090.1.sm.mk, Zpz_sc02637.1.g00050.1.am.mk, Zpz_sc02641.1.g00020.1.am.mk, Zpz_sc02642.1.g00030.1.sm.mk, Zpz_sc02646.1.g00020.1.am.mk, Zpz_sc02646.1.g00030.1.am.mk, Zpz_sc02647.1.g00010.1.sm.mk, Zpz_sc02647.1.g00020.1.am.mk, Zpz_sc02647.1.g00110.1.sm.mkhc, Zpz_sc02647.1.g00120.1.sm.mk,
Zpz_sc02647.1.g00130.1.sm.mkhc, Zpz_sc02648.1.g00110.1.am.mk, Zpz_sc02649.1.g00060.1.am.mkhc, Zpz_sc02649.1.g00070.1.sm.mk, Zpz_sc02655.1.g00030.1.am.mkhc, Zpz_sc02655.1.g00070.1.sm.mkhc, Zpz_sc02656.1.g00040.1.sm.mk, Zpz_sc02657.1.g00050.1.sm.mkhc, Zpz_sc02662.1.g00060.1.am.mk, Zpz_sc02664.1.g00020.1.sm.mk, Zpz_sc02664.1.g00060.1.am.mk, Zpz_sc02666.1.g00040.1.am.mk, Zpz_sc02666.1.g00050.1.am.mk, Zpz_sc02667.1.g00010.1.am.mk, Zpz_sc02668.1.g00050.1.am.mk, Zpz_sc02670.1.g00030.1.sm.mkhc, Zpz_sc02670.1.g00040.1.sm.mkhc, Zpz_sc02671.1.g00020.1.am.mk, Zpz_sc02676.1.g00010.1.am.mk, Zpz_sc02676.1.g00050.1.sm.mkhc, Zpz_sc02676.1.g00060.1.am.mkhc, Zpz_sc02676.1.g00070.1.sm.mk, Zpz_sc02676.1.g00080.1.sm.mkhc, Zpz_sc02676.1.g00130.1.sm.mkhc, Zpz_sc02677.1.g00050.1.am.mk,
Zpz_sc02677.1.g00060.1.sm.mkhc, Zpz_sc02678.1.g00010.1.sm.mkhc, Zpz_sc02678.1.g00060.1.am.mk, Zpz_sc02678.1.g00070.1.am.mk, Zpz_sc02679.1.g00040.1.am.mk, Zpz_sc02679.1.g00050.1.am.mk, Zpz_sc02679.1.g00060.1.am.mk, Zpz_sc02679.1.g00090.1.am.mk, Zpz_sc02679.1.g00100.1.sm.mk, Zpz_sc02680.1.g00020.1.am.mk, Zpz_sc02680.1.g00040.1.am.mk, Zpz_sc02680.1.g00110.1.am.mk, Zpz_sc02686.1.g00020.1.am.mkhc, Zpz_sc02688.1.g00050.1.sm.mk, Zpz_sc02688.1.g00060.1.am.mk, Zpz_sc02688.1.g00070.1.sm.mkhc, Zpz_sc02690.1.g00070.1.am.mkhc, Zpz_sc02690.1.g00100.1.sm.mkhc, Zpz_sc02693.1.g00070.1.sm.mkhc, Zpz_sc02693.1.g00100.1.sm.mk, Zpz_sc02694.1.g00010.1.sm.mk, Zpz_sc02694.1.g00090.1.am.mk, Zpz_sc02694.1.g00100.1.am.mk, Zpz_sc02695.1.g00040.1.am.mk, Zpz_sc02695.1.g00050.1.sm.mkhc,
Zpz_sc02696.1.g00020.1.am.mk, Zpz_sc02697.1.g00030.1.sm.mk, Zpz_sc02699.1.g00020.1.sm.mk, Zpz_sc02702.1.g00020.1.sm.mk, Zpz_sc02702.1.g00040.1.sm.mkhc, Zpz_sc02702.1.g00060.1.sm.mk, Zpz_sc02704.1.g00020.1.am.mkhc, Zpz_sc02704.1.g00050.1.am.mk, Zpz_sc02704.1.g00060.1.sm.mk, Zpz_sc02705.1.g00060.1.am.mk, Zpz_sc02705.1.g00080.1.sm.mkhc, Zpz_sc02705.1.g00110.1.sm.mk, Zpz_sc02706.1.g00030.1.am.mk, Zpz_sc02706.1.g00040.1.sm.mkhc, Zpz_sc02708.1.g00050.1.sm.mkhc, Zpz_sc02709.1.g00020.1.am.mk, Zpz_sc02709.1.g00030.1.sm.mkhc, Zpz_sc02712.1.g00090.1.sm.mk, Zpz_sc02712.1.g00100.1.am.mk, Zpz_sc02713.1.g00010.1.am.mk, Zpz_sc02713.1.g00060.1.am.mk, Zpz_sc02713.1.g00090.1.am.mk, Zpz_sc02716.1.g00090.1.sm.mk, Zpz_sc02716.1.g00100.1.am.mk, Zpz_sc02717.1.g00030.1.sm.mkhc,
Zpz_sc02717.1.g00040.1.am.mk, Zpz_sc02717.1.g00050.1.sm.mkhc, Zpz_sc02717.1.g00070.1.sm.mk, Zpz_sc02717.1.g00140.1.sm.mk, Zpz_sc02718.1.g00060.1.am.mkhc, Zpz_sc02719.1.g00030.1.sm.mk, Zpz_sc02719.1.g00050.1.am.mk, Zpz_sc02720.1.g00050.1.sm.mk, Zpz_sc02720.1.g00100.1.sm.mk, Zpz_sc02722.1.g00030.1.am.mkhc, Zpz_sc02722.1.g00050.1.sm.mk, Zpz_sc02722.1.g00090.1.am.mk, Zpz_sc02722.1.g00120.1.sm.mk, Zpz_sc02724.1.g00060.1.sm.mkhc, Zpz_sc02724.1.g00090.1.sm.mk, Zpz_sc02725.1.g00080.1.sm.mk, Zpz_sc02728.1.g00030.1.am.mkhc, Zpz_sc02729.1.g00010.1.sm.mk, Zpz_sc02731.1.g00050.1.sm.mkhc, Zpz_sc02732.1.g00040.1.sm.mkhc, Zpz_sc02733.1.g00020.1.am.mkhc, Zpz_sc02733.1.g00030.1.am.mk, Zpz_sc02734.1.g00070.1.am.mk, Zpz_sc02734.1.g00080.1.am.mk, Zpz_sc02735.1.g00030.1.sm.mk,
Zpz_sc02735.1.g00040.1.sm.mkhc, Zpz_sc02735.1.g00050.1.am.mkhc, Zpz_sc02736.1.g00010.1.am.mk, Zpz_sc02738.1.g00040.1.am.mk, Zpz_sc02741.1.g00010.1.am.mk, Zpz_sc02741.1.g00020.1.sm.mk, Zpz_sc02741.1.g00040.1.sm.mkhc, Zpz_sc02741.1.g00050.1.am.mk, Zpz_sc02741.1.g00060.1.sm.mkhc, Zpz_sc02742.1.g00050.1.am.mk, Zpz_sc02743.1.g00060.1.sm.mk, Zpz_sc02743.1.g00070.1.sm.mk, Zpz_sc02744.1.g00040.1.sm.mk, Zpz_sc02744.1.g00060.1.am.mk, Zpz_sc02745.1.g00060.1.sm.mkhc, Zpz_sc02746.1.g00030.1.sm.mk, Zpz_sc02747.1.g00060.1.am.mk, Zpz_sc02750.1.g00010.1.sm.mkhc, Zpz_sc02751.1.g00030.1.sm.mk, Zpz_sc02752.1.g00060.1.sm.mkhc, Zpz_sc02752.1.g00090.1.sm.mkhc, Zpz_sc02752.1.g00100.1.am.mk, Zpz_sc02756.1.g00050.1.sm.mk, Zpz_sc02758.1.g00040.1.sm.mkhc, Zpz_sc02761.1.g00010.1.am.mk,
Zpz_sc02761.1.g00020.1.am.mkhc, Zpz_sc02761.1.g00030.1.sm.mkhc, Zpz_sc02763.1.g00030.1.sm.mkhc, Zpz_sc02763.1.g00090.1.sm.mk, Zpz_sc02764.1.g00030.1.am.mk, Zpz_sc02764.1.g00050.1.sm.mkhc, Zpz_sc02764.1.g00080.1.am.mk, Zpz_sc02765.1.g00030.1.sm.mkhc, Zpz_sc02765.1.g00050.1.am.mk, Zpz_sc02765.1.g00060.1.sm.mkhc, Zpz_sc02765.1.g00070.1.sm.mkhc, Zpz_sc02768.1.g00010.1.sm.mkhc, Zpz_sc02768.1.g00040.1.am.mkhc, Zpz_sc02769.1.g00020.1.sm.mk, Zpz_sc02769.1.g00080.1.sm.mk, Zpz_sc02770.1.g00020.1.am.mk, Zpz_sc02770.1.g00030.1.am.mk, Zpz_sc02770.1.g00090.1.am.mk, Zpz_sc02770.1.g00100.1.am.mk, Zpz_sc02771.1.g00040.1.sm.mkhc, Zpz_sc02772.1.g00010.1.sm.mkhc, Zpz_sc02772.1.g00030.1.sm.mkhc, Zpz_sc02772.1.g00050.1.am.mkhc, Zpz_sc02774.1.g00010.1.am.mk, Zpz_sc02775.1.g00020.1.sm.mk,
Zpz_sc02775.1.g00100.1.am.mkhc, Zpz_sc02776.1.g00020.1.am.mk, Zpz_sc02776.1.g00030.1.am.mk, Zpz_sc02777.1.g00030.1.am.mk, Zpz_sc02777.1.g00040.1.sm.mkhc, Zpz_sc02777.1.g00070.1.sm.mkhc, Zpz_sc02778.1.g00050.1.sm.mkhc, Zpz_sc02778.1.g00060.1.am.mk, Zpz_sc02778.1.g00070.1.am.mkhc, Zpz_sc02779.1.g00040.1.am.mk, Zpz_sc02779.1.g00060.1.sm.mkhc, Zpz_sc02779.1.g00100.1.sm.mk, Zpz_sc02780.1.g00010.1.sm.mk, Zpz_sc02780.1.g00030.1.am.mk, Zpz_sc02780.1.g00060.1.sm.mk, Zpz_sc02782.1.g00010.1.am.mk, Zpz_sc02784.1.g00030.1.sm.mkhc, Zpz_sc02784.1.g00050.1.sm.mk, Zpz_sc02785.1.g00030.1.am.mk, Zpz_sc02785.1.g00050.1.sm.mk, Zpz_sc02786.1.g00040.1.sm.mk, Zpz_sc02786.1.g00050.1.am.mk, Zpz_sc02787.1.g00010.1.sm.mkhc, Zpz_sc02788.1.g00040.1.sm.mk, Zpz_sc02788.1.g00050.1.sm.mkhc,
Zpz_sc02788.1.g00060.1.am.mk, Zpz_sc02790.1.g00040.1.sm.mk, Zpz_sc02791.1.g00010.1.am.mk, Zpz_sc02791.1.g00020.1.sm.mk, Zpz_sc02792.1.g00080.1.am.mk, Zpz_sc02794.1.g00050.1.sm.mkhc, Zpz_sc02794.1.g00070.1.am.mk, Zpz_sc02795.1.g00030.1.sm.mk, Zpz_sc02795.1.g00040.1.sm.mkhc, Zpz_sc02796.1.g00120.1.sm.mk, Zpz_sc02797.1.g00010.1.am.mk, Zpz_sc02799.1.g00010.1.sm.mkhc, Zpz_sc02800.1.g00060.1.sm.mkhc, Zpz_sc02800.1.g00080.1.sm.mk, Zpz_sc02801.1.g00050.1.sm.mkhc, Zpz_sc02804.1.g00040.1.sm.mk, Zpz_sc02804.1.g00160.1.sm.mkhc, Zpz_sc02806.1.g00010.1.am.mk, Zpz_sc02806.1.g00050.1.sm.mkhc, Zpz_sc02809.1.g00050.1.sm.mkhc, Zpz_sc02812.1.g00020.1.sm.mk, Zpz_sc02812.1.g00070.1.sm.mkhc, Zpz_sc02812.1.g00080.1.sm.mk, Zpz_sc02812.1.g00090.1.am.mk, Zpz_sc02812.1.g00100.1.am.mk,
Zpz_sc02813.1.g00030.1.sm.mk, Zpz_sc02813.1.g00080.1.sm.mkhc, Zpz_sc02813.1.g00090.1.sm.mkhc, Zpz_sc02814.1.g00030.1.am.mk, Zpz_sc02816.1.g00030.1.sm.mkhc, Zpz_sc02816.1.g00040.1.sm.mkhc, Zpz_sc02816.1.g00060.1.am.mk, Zpz_sc02817.1.g00010.1.sm.mkhc, Zpz_sc02818.1.g00060.1.am.mk, Zpz_sc02819.1.g00040.1.sm.mk, Zpz_sc02822.1.g00040.1.sm.mkhc, Zpz_sc02824.1.g00090.1.sm.mk, Zpz_sc02825.1.g00010.1.sm.mk, Zpz_sc02825.1.g00030.1.sm.mkhc, Zpz_sc02826.1.g00020.1.sm.mkhc, Zpz_sc02826.1.g00060.1.sm.mk, Zpz_sc02826.1.g00070.1.sm.mk, Zpz_sc02828.1.g00040.1.sm.mkhc, Zpz_sc02830.1.g00010.1.am.mkhc, Zpz_sc02833.1.g00020.1.sm.mk, Zpz_sc02833.1.g00050.1.sm.mkhc, Zpz_sc02833.1.g00060.1.am.mk, Zpz_sc02834.1.g00060.1.sm.mk, Zpz_sc02835.1.g00020.1.sm.mkhc, Zpz_sc02837.1.g00040.1.sm.mkhc,
Zpz_sc02837.1.g00070.1.sm.mkhc, Zpz_sc02839.1.g00070.1.sm.mk, Zpz_sc02839.1.g00080.1.sm.mkhc, Zpz_sc02839.1.g00100.1.es.mkhc, Zpz_sc02840.1.g00020.1.am.mkhc, Zpz_sc02840.1.g00030.1.am.mk, Zpz_sc02841.1.g00020.1.am.mk, Zpz_sc02842.1.g00010.1.sm.mkhc, Zpz_sc02842.1.g00020.1.am.mkhc, Zpz_sc02842.1.g00070.1.am.mk, Zpz_sc02842.1.g00080.1.es.mkhc, Zpz_sc02842.1.g00120.1.sm.mk, Zpz_sc02844.1.g00070.1.am.mk, Zpz_sc02845.1.g00040.1.am.mk, Zpz_sc02845.1.g00050.1.sm.mk, Zpz_sc02848.1.g00020.1.sm.mkhc, Zpz_sc02848.1.g00030.1.sm.mkhc, Zpz_sc02849.1.g00010.1.sm.mk, Zpz_sc02849.1.g00020.1.am.mk, Zpz_sc02850.1.g00010.1.am.mk, Zpz_sc02850.1.g00030.1.sm.mkhc, Zpz_sc02851.1.g00010.1.sm.mkhc, Zpz_sc02851.1.g00020.1.sm.mkhc, Zpz_sc02851.1.g00070.1.am.mk, Zpz_sc02851.1.g00130.1.am.mk,
Zpz_sc02854.1.g00020.1.sm.mk, Zpz_sc02856.1.g00010.1.am.mk, Zpz_sc02856.1.g00020.1.sm.mk, Zpz_sc02857.1.g00030.1.sm.mkhc, Zpz_sc02858.1.g00010.1.sm.mk, Zpz_sc02860.1.g00070.1.am.mk, Zpz_sc02862.1.g00020.1.sm.mk, Zpz_sc02862.1.g00040.1.am.mk, Zpz_sc02863.1.g00060.1.am.mk, Zpz_sc02863.1.g00090.1.am.mk, Zpz_sc02864.1.g00040.1.sm.mk, Zpz_sc02864.1.g00080.1.am.mkhc, Zpz_sc02865.1.g00070.1.am.mk, Zpz_sc02866.1.g00010.1.am.mk, Zpz_sc02866.1.g00050.1.sm.mkhc, Zpz_sc02866.1.g00070.1.am.mk, Zpz_sc02866.1.g00080.1.am.mk, Zpz_sc02869.1.g00040.1.am.mk, Zpz_sc02871.1.g00010.1.sm.mkhc, Zpz_sc02872.1.g00020.1.am.mkhc, Zpz_sc02872.1.g00030.1.sm.mk, Zpz_sc02873.1.g00010.1.am.mk, Zpz_sc02874.1.g00040.1.sm.mk, Zpz_sc02874.1.g00060.1.sm.mkhc, Zpz_sc02874.1.g00080.1.am.mk,
Zpz_sc02876.1.g00040.1.sm.mkhc, Zpz_sc02877.1.g00020.1.sm.mk, Zpz_sc02879.1.g00010.1.am.mk, Zpz_sc02880.1.g00020.1.am.mk, Zpz_sc02882.1.g00020.1.am.mk, Zpz_sc02882.1.g00030.1.sm.mk, Zpz_sc02882.1.g00060.1.am.mk, Zpz_sc02882.1.g00080.1.am.mk, Zpz_sc02883.1.g00040.1.sm.mkhc, Zpz_sc02883.1.g00070.1.am.mk, Zpz_sc02887.1.g00010.1.am.mk, Zpz_sc02887.1.g00030.1.am.mk, Zpz_sc02887.1.g00050.1.am.mk, Zpz_sc02889.1.g00020.1.sm.mkhc, Zpz_sc02889.1.g00050.1.am.mk, Zpz_sc02890.1.g00050.1.sm.mk, Zpz_sc02890.1.g00070.1.am.mk, Zpz_sc02891.1.g00040.1.am.mk, Zpz_sc02891.1.g00050.1.sm.mk, Zpz_sc02891.1.g00070.1.sm.mk, Zpz_sc02891.1.g00080.1.am.mk, Zpz_sc02891.1.g00100.1.am.mkhc, Zpz_sc02891.1.g00110.1.sm.mkhc, Zpz_sc02892.1.g00060.1.sm.mk, Zpz_sc02893.1.g00020.1.sm.mkhc,
Zpz_sc02894.1.g00040.1.sm.mkhc, Zpz_sc02894.1.g00050.1.am.mkhc, Zpz_sc02894.1.g00060.1.am.mkhc, Zpz_sc02894.1.g00090.1.am.mk, Zpz_sc02895.1.g00020.1.sm.mkhc, Zpz_sc02895.1.g00030.1.sm.mk, Zpz_sc02895.1.g00070.1.sm.mk, Zpz_sc02895.1.g00080.1.am.mk, Zpz_sc02896.1.g00010.1.am.mk, Zpz_sc02896.1.g00020.1.sm.mkhc, Zpz_sc02896.1.g00050.1.sm.mk, Zpz_sc02896.1.g00060.1.sm.mkhc, Zpz_sc02897.1.g00040.1.sm.mkhc, Zpz_sc02898.1.g00050.1.am.mk, Zpz_sc02901.1.g00040.1.am.mk, Zpz_sc02902.1.g00020.1.am.mk, Zpz_sc02902.1.g00100.1.sm.mk, Zpz_sc02904.1.g00060.1.es.mkhc, Zpz_sc02904.1.g00100.1.am.mk, Zpz_sc02905.1.g00040.1.sm.mk, Zpz_sc02905.1.g00050.1.sm.mk, Zpz_sc02906.1.g00030.1.am.mk, Zpz_sc02907.1.g00010.1.am.mk, Zpz_sc02908.1.g00020.1.sm.mkhc, Zpz_sc02908.1.g00060.1.am.mk,
Zpz_sc02911.1.g00050.1.am.mkhc, Zpz_sc02912.1.g00040.1.am.mk, Zpz_sc02912.1.g00050.1.am.mk, Zpz_sc02913.1.g00040.1.sm.mk, Zpz_sc02913.1.g00050.1.sm.mkhc, Zpz_sc02913.1.g00060.1.am.mk, Zpz_sc02914.1.g00050.1.am.mkhc, Zpz_sc02916.1.g00010.1.sm.mk, Zpz_sc02916.1.g00020.1.am.mk, Zpz_sc02917.1.g00040.1.am.mkhc, Zpz_sc02918.1.g00060.1.am.mk, Zpz_sc02920.1.g00040.1.am.mk, Zpz_sc02920.1.g00060.1.sm.mkhc, Zpz_sc02921.1.g00010.1.am.mk, Zpz_sc02922.1.g00010.1.am.mk, Zpz_sc02922.1.g00040.1.sm.mk, Zpz_sc02922.1.g00050.1.am.mk, Zpz_sc02924.1.g00010.1.sm.mkhc, Zpz_sc02924.1.g00050.1.sm.mk, Zpz_sc02925.1.g00010.1.am.mkhc, Zpz_sc02926.1.g00070.1.sm.mkhc, Zpz_sc02927.1.g00040.1.sm.mkhc, Zpz_sc02929.1.g00010.1.sm.mkhc, Zpz_sc02929.1.g00020.1.am.mk, Zpz_sc02931.1.g00020.1.sm.mkhc,
Zpz_sc02931.1.g00030.1.sm.mk, Zpz_sc02932.1.g00010.1.sm.mk, Zpz_sc02932.1.g00030.1.sm.mk, Zpz_sc02932.1.g00050.1.sm.mkhc, Zpz_sc02932.1.g00080.1.sm.mk, Zpz_sc02932.1.g00120.1.sm.mkhc, Zpz_sc02932.1.g00140.1.sm.mkhc, Zpz_sc02932.1.g00150.1.am.mk, Zpz_sc02934.1.g00070.1.sm.mk, Zpz_sc02934.1.g00090.1.am.mkhc, Zpz_sc02936.1.g00060.1.am.mk, Zpz_sc02937.1.g00050.1.sm.mk, Zpz_sc02937.1.g00060.1.sm.mkhc, Zpz_sc02937.1.g00080.1.sm.mk, Zpz_sc02938.1.g00020.1.am.mk, Zpz_sc02941.1.g00030.1.am.mk, Zpz_sc02941.1.g00050.1.sm.mk, Zpz_sc02943.1.g00040.1.sm.mk, Zpz_sc02943.1.g00060.1.sm.mkhc, Zpz_sc02943.1.g00130.1.am.mk, Zpz_sc02946.1.g00020.1.am.mk, Zpz_sc02946.1.g00040.1.sm.mkhc, Zpz_sc02947.1.g00020.1.am.mk, Zpz_sc02947.1.g00030.1.sm.mk, Zpz_sc02947.1.g00110.1.sm.mk,
Zpz_sc02949.1.g00020.1.am.mk, Zpz_sc02950.1.g00010.1.am.mk, Zpz_sc02953.1.g00010.1.am.mk, Zpz_sc02953.1.g00020.1.es.mkhc, Zpz_sc02953.1.g00040.1.sm.mkhc, Zpz_sc02953.1.g00050.1.am.mk, Zpz_sc02953.1.g00060.1.am.mk, Zpz_sc02954.1.g00020.1.am.mk, Zpz_sc02954.1.g00030.1.am.mk, Zpz_sc02955.1.g00070.1.sm.mkhc, Zpz_sc02955.1.g00100.1.am.mk, Zpz_sc02956.1.g00010.1.sm.mk, Zpz_sc02956.1.g00020.1.sm.mk, Zpz_sc02957.1.g00020.1.sm.mkhc, Zpz_sc02957.1.g00060.1.am.mk, Zpz_sc02958.1.g00010.1.sm.mkhc, Zpz_sc02958.1.g00080.1.sm.mk, Zpz_sc02959.1.g00020.1.sm.mk, Zpz_sc02961.1.g00010.1.am.mk, Zpz_sc02964.1.g00020.1.am.mk, Zpz_sc02964.1.g00030.1.sm.mkhc, Zpz_sc02964.1.g00070.1.sm.mk, Zpz_sc02964.1.g00110.1.sm.mk, Zpz_sc02966.1.g00030.1.es.mkhc, Zpz_sc02967.1.g00040.1.sm.mk,
Zpz_sc02967.1.g00060.1.am.mk, Zpz_sc02967.1.g00070.1.am.mk, Zpz_sc02968.1.g00010.1.sm.mkhc, Zpz_sc02968.1.g00070.1.sm.mkhc, Zpz_sc02968.1.g00080.1.am.mk, Zpz_sc02969.1.g00040.1.am.mk, Zpz_sc02970.1.g00020.1.sm.mkhc, Zpz_sc02972.1.g00030.1.am.mk, Zpz_sc02977.1.g00010.1.sm.mkhc, Zpz_sc02977.1.g00040.1.sm.mkhc, Zpz_sc02978.1.g00060.1.sm.mk, Zpz_sc02978.1.g00070.1.am.mk, Zpz_sc02978.1.g00080.1.am.mkhc, Zpz_sc02978.1.g00090.1.am.mk, Zpz_sc02979.1.g00080.1.am.mk, Zpz_sc02980.1.g00010.1.sm.mkhc, Zpz_sc02982.1.g00020.1.sm.mkhc, Zpz_sc02982.1.g00050.1.sm.mk, Zpz_sc02985.1.g00020.1.am.mk, Zpz_sc02985.1.g00030.1.es.mkhc, Zpz_sc02985.1.g00040.1.am.mk, Zpz_sc02986.1.g00010.1.sm.mk, Zpz_sc02986.1.g00020.1.sm.mkhc, Zpz_sc02987.1.g00080.1.am.mk, Zpz_sc02988.1.g00020.1.am.mk,
Zpz_sc02988.1.g00030.1.am.mk, Zpz_sc02988.1.g00070.1.am.mk, Zpz_sc02988.1.g00080.1.sm.mkhc, Zpz_sc02992.1.g00050.1.es.mkhc, Zpz_sc02994.1.g00050.1.sm.mk, Zpz_sc02996.1.g00070.1.am.mkhc, Zpz_sc02997.1.g00040.1.sm.mkhc, Zpz_sc02997.1.g00050.1.sm.mkhc, Zpz_sc02998.1.g00030.1.am.mk, Zpz_sc02998.1.g00040.1.am.mk, Zpz_sc02998.1.g00050.1.am.mk, Zpz_sc02998.1.g00060.1.am.mk, Zpz_sc03001.1.g00040.1.sm.mk, Zpz_sc03001.1.g00050.1.am.mk, Zpz_sc03002.1.g00020.1.sm.mk, Zpz_sc03002.1.g00030.1.sm.mkhc, Zpz_sc03004.1.g00010.1.am.mk, Zpz_sc03004.1.g00090.1.am.mk, Zpz_sc03007.1.g00120.1.am.mk, Zpz_sc03009.1.g00060.1.sm.mkhc, Zpz_sc03010.1.g00040.1.sm.mkhc, Zpz_sc03010.1.g00050.1.am.mkhc, Zpz_sc03012.1.g00040.1.sm.mk, Zpz_sc03013.1.g00010.1.sm.mk, Zpz_sc03013.1.g00020.1.sm.mkhc,
Zpz_sc03013.1.g00050.1.am.mk, Zpz_sc03013.1.g00100.1.am.mk, Zpz_sc03014.1.g00010.1.am.mk, Zpz_sc03015.1.g00010.1.am.mk, Zpz_sc03016.1.g00040.1.am.mk, Zpz_sc03018.1.g00050.1.sm.mk, Zpz_sc03018.1.g00140.1.sm.mk, Zpz_sc03018.1.g00150.1.am.mkhc, Zpz_sc03019.1.g00040.1.sm.mk, Zpz_sc03019.1.g00060.1.sm.mkhc, Zpz_sc03021.1.g00050.1.sm.mk, Zpz_sc03021.1.g00070.1.am.mk, Zpz_sc03023.1.g00030.1.am.mk, Zpz_sc03024.1.g00030.1.sm.mk, Zpz_sc03024.1.g00060.1.am.mk, Zpz_sc03024.1.g00100.1.sm.mk, Zpz_sc03028.1.g00010.1.sm.mkhc, Zpz_sc03028.1.g00020.1.sm.mkhc, Zpz_sc03028.1.g00080.1.am.mkhc, Zpz_sc03030.1.g00050.1.sm.mkhc, Zpz_sc03031.1.g00020.1.sm.mkhc, Zpz_sc03032.1.g00070.1.sm.mk, Zpz_sc03033.1.g00010.1.sm.mk, Zpz_sc03033.1.g00030.1.sm.mkhc, Zpz_sc03033.1.g00040.1.sm.mkhc,
Zpz_sc03035.1.g00010.1.am.mk, Zpz_sc03035.1.g00020.1.am.mk, Zpz_sc03037.1.g00010.1.sm.mkhc, Zpz_sc03038.1.g00050.1.sm.mk, Zpz_sc03041.1.g00060.1.sm.mkhc, Zpz_sc03043.1.g00040.1.am.mk, Zpz_sc03044.1.g00030.1.sm.mk, Zpz_sc03047.1.g00040.1.sm.mk, Zpz_sc03047.1.g00100.1.sm.mk, Zpz_sc03048.1.g00030.1.am.mk, Zpz_sc03048.1.g00040.1.am.mk, Zpz_sc03049.1.g00020.1.sm.mkhc, Zpz_sc03049.1.g00030.1.sm.mk, Zpz_sc03050.1.g00010.1.sm.mkhc, Zpz_sc03052.1.g00050.1.sm.mkhc, Zpz_sc03054.1.g00030.1.sm.mk, Zpz_sc03054.1.g00040.1.sm.mkhc, Zpz_sc03054.1.g00050.1.am.mk, Zpz_sc03054.1.g00060.1.am.mk, Zpz_sc03054.1.g00070.1.am.mk, Zpz_sc03055.1.g00010.1.am.mk, Zpz_sc03055.1.g00120.1.am.mk, Zpz_sc03056.1.g00070.1.am.mk, Zpz_sc03056.1.g00080.1.sm.mk, Zpz_sc03056.1.g00090.1.sm.mk,
Zpz_sc03057.1.g00020.1.sm.mkhc, Zpz_sc03059.1.g00020.1.am.mk, Zpz_sc03059.1.g00050.1.sm.mkhc, Zpz_sc03059.1.g00060.1.am.mk, Zpz_sc03060.1.g00030.1.am.mk, Zpz_sc03060.1.g00040.1.am.mk, Zpz_sc03060.1.g00070.1.sm.mkhc, Zpz_sc03060.1.g00090.1.am.mk, Zpz_sc03061.1.g00010.1.sm.mkhc, Zpz_sc03061.1.g00060.1.sm.mkhc, Zpz_sc03062.1.g00020.1.sm.mkhc, Zpz_sc03062.1.g00030.1.sm.mk, Zpz_sc03062.1.g00040.1.sm.mkhc, Zpz_sc03063.1.g00030.1.am.mk, Zpz_sc03066.1.g00010.1.am.mk, Zpz_sc03066.1.g00050.1.sm.mkhc, Zpz_sc03067.1.g00030.1.am.mk, Zpz_sc03067.1.g00050.1.sm.mkhc, Zpz_sc03067.1.g00080.1.sm.mk, Zpz_sc03070.1.g00070.1.sm.mkhc, Zpz_sc03071.1.g00060.1.am.mk, Zpz_sc03071.1.g00080.1.sm.mk, Zpz_sc03071.1.g00100.1.sm.mk, Zpz_sc03072.1.g00070.1.sm.mkhc, Zpz_sc03072.1.g00080.1.am.mk,
Zpz_sc03073.1.g00080.1.am.mk, Zpz_sc03074.1.g00050.1.sm.mk, Zpz_sc03074.1.g00090.1.sm.mkhc, Zpz_sc03075.1.g00040.1.sm.mk, Zpz_sc03075.1.g00080.1.sm.mk, Zpz_sc03076.1.g00010.1.am.mk, Zpz_sc03077.1.g00010.1.am.mk, Zpz_sc03077.1.g00030.1.am.mk, Zpz_sc03080.1.g00030.1.es.mkhc, Zpz_sc03080.1.g00120.1.sm.mkhc, Zpz_sc03081.1.g00030.1.am.mk, Zpz_sc03083.1.g00050.1.sm.mk, Zpz_sc03083.1.g00080.1.sm.mk, Zpz_sc03084.1.g00010.1.sm.mk, Zpz_sc03084.1.g00020.1.sm.mkhc, Zpz_sc03085.1.g00020.1.sm.mk, Zpz_sc03085.1.g00070.1.am.mkhc, Zpz_sc03085.1.g00100.1.am.mk, Zpz_sc03087.1.g00040.1.sm.mk, Zpz_sc03089.1.g00010.1.sm.mkhc, Zpz_sc03089.1.g00030.1.am.mk, Zpz_sc03089.1.g00040.1.am.mk, Zpz_sc03089.1.g00050.1.sm.mkhc, Zpz_sc03089.1.g00060.1.sm.mkhc, Zpz_sc03090.1.g00030.1.sm.mk,
Zpz_sc03090.1.g00040.1.sm.mk, Zpz_sc03092.1.g00010.1.am.mk, Zpz_sc03094.1.g00020.1.am.mk, Zpz_sc03097.1.g00030.1.am.mk, Zpz_sc03098.1.g00050.1.am.mkhc, Zpz_sc03099.1.g00030.1.am.mk, Zpz_sc03101.1.g00020.1.sm.mk, Zpz_sc03102.1.g00030.1.am.mkhc, Zpz_sc03102.1.g00050.1.sm.mk, Zpz_sc03104.1.g00010.1.sm.mkhc, Zpz_sc03106.1.g00010.1.am.mk, Zpz_sc03106.1.g00020.1.sm.mkhc, Zpz_sc03108.1.g00030.1.am.mkhc, Zpz_sc03109.1.g00010.1.sm.mk, Zpz_sc03109.1.g00040.1.am.mk, Zpz_sc03110.1.g00030.1.sm.mkhc, Zpz_sc03110.1.g00040.1.sm.mkhc, Zpz_sc03111.1.g00130.1.sm.mk, Zpz_sc03114.1.g00020.1.am.mk, Zpz_sc03115.1.g00010.1.sm.mkhc, Zpz_sc03116.1.g00050.1.am.mk, Zpz_sc03116.1.g00060.1.am.mk, Zpz_sc03117.1.g00010.1.sm.mk, Zpz_sc03117.1.g00060.1.sm.mk, Zpz_sc03118.1.g00010.1.am.mk,
Zpz_sc03118.1.g00020.1.sm.mkhc, Zpz_sc03118.1.g00050.1.sm.mk, Zpz_sc03118.1.g00060.1.sm.mk, Zpz_sc03118.1.g00070.1.sm.mk, Zpz_sc03118.1.g00080.1.es.mkhc, Zpz_sc03118.1.g00090.1.sm.mk, Zpz_sc03118.1.g00100.1.sm.mkhc, Zpz_sc03118.1.g00110.1.sm.mkhc, Zpz_sc03119.1.g00060.1.sm.mkhc, Zpz_sc03120.1.g00010.1.sm.mk, Zpz_sc03120.1.g00020.1.am.mk, Zpz_sc03125.1.g00020.1.am.mkhc, Zpz_sc03125.1.g00030.1.sm.mk, Zpz_sc03126.1.g00020.1.sm.mk, Zpz_sc03126.1.g00050.1.am.mk, Zpz_sc03130.1.g00010.1.am.mk, Zpz_sc03130.1.g00020.1.am.mk, Zpz_sc03130.1.g00090.1.am.mk, Zpz_sc03132.1.g00020.1.sm.mkhc, Zpz_sc03134.1.g00020.1.am.mk, Zpz_sc03134.1.g00050.1.sm.mkhc, Zpz_sc03134.1.g00070.1.sm.mkhc, Zpz_sc03135.1.g00100.1.am.mk, Zpz_sc03136.1.g00020.1.sm.mk, Zpz_sc03136.1.g00050.1.sm.mkhc,
Zpz_sc03136.1.g00110.1.sm.mkhc, Zpz_sc03136.1.g00120.1.sm.mk, Zpz_sc03137.1.g00010.1.am.mk, Zpz_sc03140.1.g00020.1.sm.mkhc, Zpz_sc03142.1.g00040.1.am.mk, Zpz_sc03143.1.g00010.1.sm.mk, Zpz_sc03147.1.g00060.1.sm.mkhc, Zpz_sc03148.1.g00010.1.sm.mk, Zpz_sc03148.1.g00040.1.am.mk, Zpz_sc03148.1.g00060.1.am.mk, Zpz_sc03149.1.g00010.1.sm.mk, Zpz_sc03149.1.g00020.1.am.mk, Zpz_sc03150.1.g00040.1.sm.mkhc, Zpz_sc03150.1.g00080.1.am.mk, Zpz_sc03151.1.g00020.1.sm.mkhc, Zpz_sc03152.1.g00040.1.sm.mkhc, Zpz_sc03152.1.g00050.1.sm.mk, Zpz_sc03153.1.g00040.1.sm.mk, Zpz_sc03157.1.g00010.1.am.mk, Zpz_sc03159.1.g00010.1.sm.mk, Zpz_sc03161.1.g00040.1.am.mkhc, Zpz_sc03161.1.g00070.1.sm.mk, Zpz_sc03162.1.g00030.1.sm.mkhc, Zpz_sc03162.1.g00050.1.am.mk, Zpz_sc03163.1.g00020.1.sm.mkhc,
Zpz_sc03163.1.g00040.1.am.mk, Zpz_sc03168.1.g00020.1.am.mk, Zpz_sc03170.1.g00020.1.am.mkhc, Zpz_sc03170.1.g00050.1.am.mk, Zpz_sc03172.1.g00020.1.sm.mkhc, Zpz_sc03173.1.g00010.1.sm.mk, Zpz_sc03174.1.g00050.1.sm.mk, Zpz_sc03174.1.g00080.1.sm.mk, Zpz_sc03181.1.g00020.1.sm.mkhc, Zpz_sc03184.1.g00010.1.sm.mk, Zpz_sc03185.1.g00020.1.es.mkhc, Zpz_sc03185.1.g00030.1.sm.mkhc, Zpz_sc03186.1.g00010.1.am.mk, Zpz_sc03186.1.g00020.1.sm.mk, Zpz_sc03186.1.g00030.1.am.mk, Zpz_sc03187.1.g00010.1.sm.mkhc, Zpz_sc03187.1.g00020.1.sm.mkhc, Zpz_sc03187.1.g00040.1.sm.mk, Zpz_sc03187.1.g00070.1.am.mkhc, Zpz_sc03188.1.g00020.1.sm.mkhc, Zpz_sc03188.1.g00040.1.am.mkhc, Zpz_sc03188.1.g00050.1.am.mk, Zpz_sc03191.1.g00010.1.sm.mkhc, Zpz_sc03191.1.g00050.1.sm.mkhc, Zpz_sc03192.1.g00010.1.am.mk,
Zpz_sc03195.1.g00010.1.sm.mk, Zpz_sc03196.1.g00050.1.sm.mkhc, Zpz_sc03197.1.g00030.1.am.mk, Zpz_sc03198.1.g00040.1.am.mk, Zpz_sc03199.1.g00020.1.sm.mk, Zpz_sc03199.1.g00100.1.sm.mkhc, Zpz_sc03199.1.g00110.1.am.mk, Zpz_sc03200.1.g00060.1.sm.mkhc, Zpz_sc03201.1.g00010.1.sm.mk, Zpz_sc03201.1.g00020.1.am.mk, Zpz_sc03202.1.g00050.1.sm.mk, Zpz_sc03202.1.g00060.1.sm.mkhc, Zpz_sc03202.1.g00080.1.sm.mk, Zpz_sc03203.1.g00030.1.sm.mk, Zpz_sc03203.1.g00040.1.sm.mkhc, Zpz_sc03203.1.g00100.1.am.mk, Zpz_sc03204.1.g00040.1.sm.mkhc, Zpz_sc03204.1.g00060.1.am.mk, Zpz_sc03205.1.g00040.1.am.mk, Zpz_sc03206.1.g00030.1.am.mk, Zpz_sc03206.1.g00040.1.am.mk, Zpz_sc03206.1.g00070.1.sm.mk, Zpz_sc03208.1.g00010.1.am.mk, Zpz_sc03210.1.g00040.1.am.mk, Zpz_sc03210.1.g00050.1.am.mk,
Zpz_sc03211.1.g00030.1.am.mk, Zpz_sc03211.1.g00060.1.sm.mkhc, Zpz_sc03211.1.g00070.1.sm.mk, Zpz_sc03211.1.g00080.1.sm.mkhc, Zpz_sc03212.1.g00050.1.am.mk, Zpz_sc03212.1.g00060.1.sm.mk, Zpz_sc03214.1.g00050.1.sm.mkhc, Zpz_sc03215.1.g00010.1.sm.mkhc, Zpz_sc03215.1.g00020.1.am.mk, Zpz_sc03215.1.g00030.1.sm.mkhc, Zpz_sc03216.1.g00040.1.am.mk, Zpz_sc03217.1.g00010.1.am.mk, Zpz_sc03217.1.g00020.1.am.mk, Zpz_sc03217.1.g00060.1.am.mk, Zpz_sc03217.1.g00070.1.sm.mk, Zpz_sc03220.1.g00030.1.sm.mk, Zpz_sc03221.1.g00010.1.sm.mk, Zpz_sc03221.1.g00020.1.sm.mkhc, Zpz_sc03221.1.g00060.1.am.mk, Zpz_sc03222.1.g00010.1.am.mk, Zpz_sc03223.1.g00020.1.am.mk, Zpz_sc03223.1.g00050.1.sm.mkhc, Zpz_sc03223.1.g00060.1.am.mk, Zpz_sc03224.1.g00040.1.am.mk, Zpz_sc03229.1.g00050.1.am.mk,
Zpz_sc03229.1.g00080.1.am.mkhc, Zpz_sc03229.1.g00090.1.sm.mk, Zpz_sc03231.1.g00030.1.sm.mk, Zpz_sc03231.1.g00040.1.sm.mkhc, Zpz_sc03235.1.g00030.1.sm.mkhc, Zpz_sc03238.1.g00040.1.am.mk, Zpz_sc03239.1.g00010.1.sm.mkhc, Zpz_sc03240.1.g00040.1.sm.mkhc, Zpz_sc03241.1.g00040.1.sm.mk, Zpz_sc03241.1.g00050.1.am.mk, Zpz_sc03241.1.g00060.1.sm.mkhc, Zpz_sc03242.1.g00010.1.am.mk, Zpz_sc03242.1.g00030.1.am.mk, Zpz_sc03244.1.g00070.1.am.mk, Zpz_sc03246.1.g00040.1.sm.mk, Zpz_sc03246.1.g00050.1.am.mk, Zpz_sc03246.1.g00060.1.am.mk, Zpz_sc03246.1.g00090.1.am.mk, Zpz_sc03249.1.g00050.1.sm.mk, Zpz_sc03249.1.g00060.1.am.mk, Zpz_sc03252.1.g00010.1.am.mk, Zpz_sc03253.1.g00010.1.sm.mkhc, Zpz_sc03253.1.g00040.1.sm.mk, Zpz_sc03253.1.g00050.1.sm.mkhc, Zpz_sc03255.1.g00010.1.am.mk

Regulon: Zpz_sc03228.1.g00010.1.am.mk targets
